Aminoacyl-tRNA biosynthesis in unclassified Clostridiales 2 (metagenomic species pangenome msp_1695)
Subsystem of Gut microbiome atlas model msp_1695, a genome-scale metabolic model of unclassified Clostridiales 2 (metagenomic species pangenome msp_1695). It holds 17 reactions.
The model file names no subsystems; reactions are grouped by the subsystem or pathway that their identifiers have in BiGG, VMH, KEGG or MetaCyc, so a group may be only a fragment of its pathway.

1. L-Tyrosine:tRNA(Tyr) ligase (AMP-forming) (rxn06280), EC 6.1.1.1
   ATP + H+ + L-Tyrosine + tRNA(Tyr) => PPi + AMP + L-Tyrosyl-tRNA(Tyr)  (cytosol)

2. L-Alanine:tRNA(Ala) ligase (AMP-forming) (rxn06300), EC 6.1.1.7
   ATP + L-Alanine + H+ + tRNA(Ala) => PPi + AMP + L-Alanyl-tRNA  (cytosol)

3. L-Arginine:tRNA(Arg) ligase (AMP-forming) (rxn06432), EC 6.1.1.19
   ATP + L-Arginine + H+ + tRNA(Arg) => PPi + AMP + L-Arginyl-tRNA  (cytosol)

4. L-Asparagine:tRNA(Asn) ligase (AMP-forming) (rxn06434), EC 6.1.1.22
   ATP + H+ + L-Asparagine + tRNA(Asn) => PPi + AMP + Asn-tRNA(Asn)  (cytosol)

5. L-Cysteine:tRNA(Cys) ligase (AMP-forming) (rxn06435), EC 6.1.1.16
   ATP + H+ + L-Cysteine + tRNA(Cys) => PPi + AMP + L-Cysteinyl-tRNA(Cys)  (cytosol)

6. Glycine:tRNA(Gly) ligase (AMP-forming) (rxn06438), EC 6.1.1.14
   ATP + Glycine + H+ + tRNA(Gly) => PPi + AMP + Glycyl-tRNA(Gly)  (cytosol)

7. L-Histidine:tRNA(His) ligase (AMP-forming) (rxn06439), EC 6.1.1.21
   ATP + H+ + L-Histidine + tRNA(His) => PPi + AMP + L-Histidyl-tRNA(His)  (cytosol)

8. L-Isoleucine:tRNA(Ile) ligase (AMP-forming) (rxn06440), EC 6.1.1.5
   ATP + H+ + L-Isoleucine + tRNA(Ile) => PPi + AMP + L-Isoleucyl-tRNA(Ile)  (cytosol)

9. L-Leucine:tRNA(Leu) ligase (AMP-forming) (rxn06441), EC 6.1.1.4
   ATP + H+ + L-Leucine + tRNA(Leu) => PPi + AMP + L-Leucyl-tRNA  (cytosol)

10. L-Methionine:tRNAMet ligase (AMP-forming) (rxn06443), EC 6.1.1.10
   ATP + L-Methionine + H+ + tRNA(Met) => PPi + AMP + L-Methionyl-tRNA  (cytosol)

11. L-Phenylalanine:tRNA(Ala) ligase (AMP-forming) (rxn06444), EC 6.1.1.20
   ATP + L-Phenylalanine + H+ + tRNA(Phe) => PPi + AMP + L-Phenylalanyl-tRNA(Phe)  (cytosol)

12. L-Proline:tRNA(Pro) ligase (AMP-forming) (rxn06445), EC 6.1.1.15
   ATP + H+ + L-Proline + tRNA(Pro) => PPi + AMP + L-Prolyl-tRNA(Pro)  (cytosol)

13. L-Serine:tRNA(Ser) ligase (AMP-forming) (rxn06446), EC 6.1.1.11
   ATP + L-Serine + tRNA(Ser) => PPi + AMP + L-Seryl-tRNA(Ser)  (cytosol)

14. L-Threonine:tRNA(Thr) ligase (AMP-forming) (rxn06447), EC 6.1.1.3
   ATP + L-Threonine + tRNA(Thr) => PPi + AMP + L-Threonyl-tRNA(Thr)  (cytosol)

15. L-Tryptophan -tRNA(Trp) ligase (AMP-forming) (rxn06448), EC 6.1.1.2
   ATP + L-Tryptophan + H+ + tRNA(Trp) => PPi + AMP + L-Tryptophanyl-tRNA(Trp)  (cytosol)

16. L-Valine:tRNAVal ligase (AMP-forming) (rxn06449), EC 6.1.1.9
   ATP + H+ + L-Valine + tRNA(Val) => PPi + AMP + L-Valyl-tRNA(Val)  (cytosol)

17. L-Aspartate:tRNA(Asp) ligase (AMP-forming) (rxn06936), EC 6.1.1.12, 6.1.1.23
   ATP + L-Aspartate + H+ + tRNA(Asp) => PPi + AMP + L-Aspartyl-tRNA(Asp)  (cytosol)